Heparin biosynthesis in Laticauda laticaudata

Class: Glycan metabolism. Proteins placed by automatic annotation (unreviewed entries).

Member: heparosan-N-sulfate-glucuronate 5-epimerase (EC 5.1.3.17). Genes: GLCE (A0A8C5ST79)
  [heparosan-N-sulfate](n) = [heparan-N-sulfate](n) [RHEA:20197]
Member: [heparan sulfate]-glucosamine N-sulfotransferase (EC 2.8.2.8). Genes: NDST1 (A0A8C5RY87)
  alpha-D-glucosaminyl-[heparan sulfate](n) + 3'-phosphoadenylyl sulfate = N-sulfo-alpha-D-glucosaminyl-[heparan sulfate](n) + adenosine 3',5'-bisphosphate + 2 H(+) [RHEA:21980]
